One subsystem of EMBL GEMs Magnetofaba australis IT 1, a genome-scale metabolic model of Magnetofaba australis IT 1: 16 reactions and 11 genes.
The model file names no subsystems; reactions are grouped by the subsystem or pathway that their identifiers have in BiGG, VMH, KEGG or MetaCyc, so a group may be only a fragment of its pathway.

- 0.5 O2 + 2 Ferrocytochrome c C42H53FeN8O6S2 → H2O + 2 Ferricytochrome c in the cytosol. CYO1b, no gene assigned.
- Glycerol 3-phosphate + Ubiquinone-8 → Dihydroxyacetone phosphate + Ubiquinol-8 in the cytosol. Glycerol-3-phosphate dehydrogenase (ubiquinone-8), encoded by WP_085444594.1.
- Glycerol 3-phosphate + Menaquinone 8 → Dihydroxyacetone phosphate + Menaquinol 8 in the cytosol. Glycerol-3-phosphate dehydrogenase (menaquinone-8), encoded by WP_085444594.1.
- 2 H+ [cytosol] + H2 [cytosol] + Ubiquinone-8 [cytosol] → Ubiquinol-8 [cytosol] + 2 H+ [extracellular space]. Hydrogenase (ubiquinone-8: 2 protons), encoded by WP_085440403.1 and WP_085442196.1.
- 2 H+ [cytosol] + H2 [cytosol] + Ubiquinone-8 [cytosol] → Ubiquinol-8 [cytosol] + 2 H+ [periplasm]. Hydrogenase (ubiquinone-8: 2 protons) (periplasm), encoded by (WP_085440403.1 and WP_085442196.1) or (WP_085440312.1 and WP_085440313.1 and WP_085440403.1 and WP_085442196.1).
- 2 H+ [cytosol] + H2 [cytosol] + Menaquinone 8 [cytosol] → Menaquinol 8 [cytosol] + 2 H+ [periplasm]. Hydrogenase (menaquinone8: 2 protons) (periplasm), encoded by (WP_085440403.1 and WP_085442196.1) or (WP_085440312.1 and WP_085440313.1 and WP_085440403.1 and WP_085442196.1).
- D-Lactate + Ubiquinone-8 → Pyruvate + Ubiquinol-8 in the cytosol. D-lactate dehydrogenase, no gene assigned.
- NAD+ + NADPH → NADH + NADP+ in the cytosol. NAD transhydrogenase (EC 1.6.1.3), encoded by WP_085441965.1 and WP_085442040.1.
- NADH [cytosol] + NADP+ [cytosol] + 2 H+ [extracellular space] → 2 H+ [cytosol] + NAD+ [cytosol] + NADPH [cytosol]. NAD(P) transhydrogenase (EC 1.6.1.1), encoded by WP_085441965.1 and WP_085442040.1.
- NADH [cytosol] + NADP+ [cytosol] + 2 H+ [periplasm] → 2 H+ [cytosol] + NAD+ [cytosol] + NADPH [cytosol]. NAD(P) transhydrogenase (periplasm) (EC 1.6.1.1), encoded by WP_085441965.1 and WP_085442040.1.
- H+ + NADPH + Oxidized thioredoxin → NADP+ + Reduced thioredoxin in the cytosol. Thioredoxin reductase (NADPH) (EC 1.8.1.9), encoded by WP_085440098.1 or WP_085443800.1 or WP_085444053.1 or (WP_085443800.1 and WP_085444053.1) or (WP_085444053.1 and WP_085447135.1).
- 2-Demethylmenaquinol 8 [cytosol] + Dimethyl sulfoxide [extracellular space] → 2-Demethylmenaquinone 8 [cytosol] + Dimethyl sulfide [extracellular space] + H2O [extracellular space]. Dimethyl sulfoxide reductase (Demethylmenaquinol 8), no gene assigned.
- 2-Demethylmenaquinone 8 + Glycerol 3-phosphate → 2-Demethylmenaquinol 8 + Dihydroxyacetone phosphate in the cytosol. Glycerol-3-phosphate dehydrogenase (demethylmenaquinone-8) (EC 1.1.99.5), encoded by WP_085444594.1.
- 2-Demethylmenaquinol 8 [cytosol] + Tetrathionate [periplasm] → 2-Demethylmenaquinone 8 [cytosol] + 2 H+ [periplasm] + 2 Thiosulfate [periplasm]. Tetrathionate Dehydrogenase Demethylmenaquinol 8 periplasm, no gene assigned.
- 2-Demethylmenaquinone 8 [cytosol] + 2 H+ [cytosol] + H2 [cytosol] → 2-Demethylmenaquinol 8 [cytosol] + 2 H+ [extracellular space]. Hydrogenase (Demethylmenaquinone-8: 2 protons) (EC 1.18.99.1), encoded by WP_085440403.1 and WP_085442196.1.
- 2-Demethylmenaquinone 8 [cytosol] + 2 H+ [cytosol] + H2 [cytosol] → 2-Demethylmenaquinol 8 [cytosol] + 2 H+ [periplasm]. Hydrogenase (Demethylmenaquinone-8: 2 protons) (periplasm) (EC 1.18.99.1), encoded by (WP_085440403.1 and WP_085442196.1) or (WP_085440312.1 and WP_085440313.1 and WP_085440403.1 and WP_085442196.1).

Genes: WP_085444594.1, WP_085440403.1, WP_085442196.1, WP_085440312.1, WP_085440313.1, WP_085441965.1, WP_085442040.1, WP_085440098.1, WP_085443800.1, WP_085444053.1, WP_085447135.1

Subsystem: Oxidative Phosphorylation